Organism: Carica papaya
Source: MapMan bin assignment (PLAZA 5.0)

Genes assigned to this bin (2):
- Cpa.g.sc98.60
- Cpa.g.c28699.3

MapMan bin: Protein biosynthesis > ribosome biogenesis > large ribosomal subunit (LSU) > LSU proteome > component RPL37a
Identifier: 17.1.2.1.40
Parent bin: Protein biosynthesis > ribosome biogenesis > large ribosomal subunit (LSU) > LSU proteome
